Ubiquinone and other terpenoid-quinone biosynthesis - Cobetia amphilecti
KEGG pathway camh00130
Organism: Cobetia amphilecti (Prokaryotes > Bacteria > other Gammaproteobacteria > Cobetia)
Projected from a reference pathway through KEGG orthologs, so not all of it need apply to this organism.
Class: Metabolism > Metabolism of cofactors and vitamins

Ubiquinone (UQ), also called coenzyme Q, and plastoquinone (PQ) are electron carriers in oxidative phosphorylation and photosynthesis, respectively. The quinoid nucleus of ubiquinone is derived from the shikimate pathway; 4-hydroxybenzoate is directly formed from chorismate in bacteria, while it can be formed from either chorismate or tyrosine in yeast. The following biosynthesis of terpenoid moiety involves reactions of prenylation, decarboxylation, and three hydroxylations alternating with three methylations. The order of these reactions are somewhat different between bacteria and yeast. Phylloquinone (vitamin K1), menaquinone (vitamin K2), and tocopherol (vitamin E) are fat-soluble vitamins. Phylloquinone is a compound present in all photosynthetic plants serving as a cofactor for photosystem I-mediated electron transport. Menaquinone is an obligatory component of the electron-transfer pathway in bacteria.

## Ubiquinone biosynthesis, prokaryotes, chorismate (+ polyprenyl-PP) => ubiquinol (module M00117, complete in this genome)
1. Chorismate <=> 4-Hydroxybenzoate. 4-Hydroxybenzoate + Pyruvate <=> Chorismate (R01302, EC 4.1.3.40). Catalysed by chorismate lyase: LCW13_17090.
2. 4-Hydroxybenzoate + all-trans-Polyprenyl diphosphate => 4-Hydroxy-3-polyprenylbenzoate. all-trans-Polyprenyl diphosphate + 4-Hydroxybenzoate <=> 4-Hydroxy-3-polyprenylbenzoate + Diphosphate (R05000, EC 2.5.1.39). Catalysed by 4-hydroxybenzoate polyprenyltransferase: ubiA (LCW13_17095).
3. 4-Hydroxy-3-polyprenylbenzoate => 2-Polyprenylphenol. 2-Polyprenylphenol + CO2 <=> 4-Hydroxy-3-polyprenylbenzoate (R04985, EC 4.1.1.98). Catalysed by 4-hydroxy-3-polyprenylbenzoate decarboxylase: ubiD (LCW13_15485); flavin prenyltransferase: LCW13_04210.
4. 2-Polyprenylphenol => 2-Polyprenyl-6-hydroxyphenol. 2-Polyprenylphenol + NADPH + H+ + Oxygen <=> 2-Polyprenyl-6-hydroxyphenol + NADP+ + H2O (R08768, EC 1.14.13.240). Catalysed by 2-polyprenylphenol 6-hydroxylase: LCW13_00155.
5. 2-Polyprenyl-6-hydroxyphenol => 2-Polyprenyl-6-methoxyphenol. 2-Polyprenyl-6-hydroxyphenol + S-Adenosyl-L-methionine <=> 2-Polyprenyl-6-methoxyphenol + S-Adenosyl-L-homocysteine (R08769, EC 2.1.1.222). Catalysed by 2-polyprenyl-6-hydroxyphenyl methylase / 3-demethylubiquinone-9 3-methyltransferase: ubiG (LCW13_08855).
6. 2-Polyprenyl-6-methoxyphenol => 2-Methoxy-6-all-trans-polyprenyl-1,4-benzoquinol. 2-Polyprenyl-6-methoxyphenol + Oxygen <=> 2-Methoxy-6-all-trans-polyprenyl-1,4-benzoquinol + H2O (R12658, EC 1.14.13.-). Catalysed by 2-octaprenyl-6-methoxyphenol hydroxylase: ubiH (LCW13_00150).
7. 2-Methoxy-6-all-trans-polyprenyl-1,4-benzoquinol => 5-Methoxy-2-methyl-3-(all-trans-polyprenyl)benzene-1,4-diol. S-Adenosyl-L-methionine + 2-Methoxy-6-all-trans-polyprenyl-1,4-benzoquinol <=> S-Adenosyl-L-homocysteine + 5-Methoxy-2-methyl-3-(all-trans-polyprenyl)benzene-1,4-diol (R09737, EC 2.1.1.201). Catalysed by demethylmenaquinone methyltransferase / 2-methoxy-6-polyprenyl-1,4-benzoquinol methylase: ubiE (LCW13_15405).
8. 5-Methoxy-2-methyl-3-(all-trans-polyprenyl)benzene-1,4-diol => 3-Demethylubiquinol. 5-Methoxy-2-methyl-3-(all-trans-polyprenyl)benzene-1,4-diol + Reduced acceptor + Oxygen <=> 3-Demethylubiquinol + Acceptor + H2O (R12067, EC 1.14.99.60). Catalysed by 3-demethoxyubiquinol 3-hydroxylase: coq7 (LCW13_01810).
9. 3-Demethylubiquinol => Ubiquinol. S-Adenosyl-L-methionine + 3-Demethylubiquinol <=> S-Adenosyl-L-homocysteine + Ubiquinol (R12657, EC 2.1.1.64). Catalysed by 2-polyprenyl-6-hydroxyphenyl methylase / 3-demethylubiquinone-9 3-methyltransferase: ubiG.

## Further reactions
- Demethylmenaquinol => Menaquinol. Demethylmenaquinol + S-Adenosyl-L-methionine <=> Menaquinol + S-Adenosyl-L-homocysteine (R09736, EC 2.1.1.163). Catalysed by demethylmenaquinone methyltransferase / 2-methoxy-6-polyprenyl-1,4-benzoquinol methylase: ubiE.
- Phylloquinone => Phylloquinol. Phylloquinone + NADH + H+ <=> Phylloquinol + NAD+ (R03816, EC 1.6.5.2). Catalysed by NAD(P)H dehydrogenase (quinone): wrbA (LCW13_08650).
- Links 2-Polyprenyl-3-methyl-6-methoxy-1,4-benzoquinone and 2-Polyprenyl-3-methyl-5-hydroxy-6-methoxy-1,4-benzoquinone. 2-Polyprenyl-3-methyl-6-methoxy-1,4-benzoquinone + Reduced acceptor + Oxygen <=> 2-Polyprenyl-3-methyl-5-hydroxy-6-methoxy-1,4-benzoquinone + Acceptor + H2O (R08775, EC 1.14.13.-). Catalysed by 3-demethoxyubiquinol 3-hydroxylase: coq7.
- Menaquinone => Menaquinol. Menaquinone + H+ + NADH <=> Menaquinol + NAD+ (R02964, EC 1.6.5.2). Catalysed by NAD(P)H dehydrogenase (quinone): wrbA.
- 3-(4-Hydroxyphenyl)pyruvate => Homogentisate. 3-(4-Hydroxyphenyl)pyruvate + Oxygen <=> Homogentisate + CO2 (R02521, EC 1.13.11.27). Catalysed by 4-hydroxyphenylpyruvate dioxygenase: hppD (LCW13_12205).
- 2-Polyprenyl-6-methoxyphenol + Oxygen <=> 2-Polyprenyl-6-methoxy-1,4-benzoquinone + H2O (R08773, EC 1.14.13.-). Catalysed by 2-octaprenyl-6-methoxyphenol hydroxylase: ubiH.
- 2-Polyprenyl-6-methoxy-1,4-benzoquinone + S-Adenosyl-L-methionine <=> 2-Polyprenyl-3-methyl-6-methoxy-1,4-benzoquinone + S-Adenosyl-L-homocysteine (R08774). Catalysed by demethylmenaquinone methyltransferase / 2-methoxy-6-polyprenyl-1,4-benzoquinol methylase: ubiE.

## Modules complete in this genome
- Ubiquinone biosynthesis, prokaryotes, chorismate (+ polyprenyl-PP) => ubiquinol (M00117)
